Vesicle trafficking > exocytic trafficking > Exocyst complex > component SEC6
Musa acuminata, MapMan bin assignment (PLAZA 5.0)

Identifier: 22.5.1.4
Parent bin: Vesicle trafficking > exocytic trafficking > Exocyst complex

Genes assigned to this bin (4):
Ma02_g22560, Ma04_g09940, Ma06_g22460, Ma06_g22470
